Organism: Medicago truncatula
Source: MapMan bin assignment (PLAZA 5.0)

Genes assigned to this bin (2):
- Medtr3g045130
- Medtr5g022690

MapMan bin: RNA processing > pre-mRNA splicing > U2-type-intron-specific major spliceosome > U4/U6 small nuclear ribonucleoprotein particle (snRNP) > protein factor (PRPF4)
Identifier: 16.2.1.3.2
Parent bin: RNA processing > pre-mRNA splicing > U2-type-intron-specific major spliceosome > U4/U6 small nuclear ribonucleoprotein particle (snRNP)
